EMBL GEMs Sanguibacter marinus DSM 19083: Valine, leucine, and isoleucine metabolism
Organism: Sanguibacter marinus DSM 19083
15 reactions and 14 genes.
The model file names no subsystems; reactions are grouped by the subsystem or pathway that their identifiers have in BiGG, VMH, KEGG or MetaCyc, so a group may be only a fragment of its pathway.

- H+ + 2 Pyruvate → (S)-2-Acetolactate + CO2 in the cytosol. Acetolactate synthase (EC 2.2.1.6), encoded by WP_093377234.1 and WP_093377236.1.
- (R)-2,3-Dihydroxy-3-methylbutanoate + NADP+ ⇌ (S)-2-Acetolactate + H+ + NADPH in the cytosol. Ketol-acid reductoisomerase (2,3-dihydroxy-3-methylbutanoate) (EC 1.1.1.86), encoded by WP_093377231.1.
- (R)-2,3-Dihydroxy-3-methylbutanoate → 3-Methyl-2-oxobutanoate + H2O in the cytosol. Dihydroxy-acid dehydratase (2,3-dihydroxy-3-methylbutanoate) (EC 4.2.1.9), encoded by WP_093377239.1 or WP_093377241.1.
- 3-Methyl-2-oxobutanoate + Acetyl-CoA + H2O → 3-Carboxy-3-hydroxy-4-methylpentanoate + CoA + H+ in the cytosol. 2-isopropylmalate synthase (EC 2.3.3.13), encoded by WP_093376843.1 or WP_093377206.1.
- 2-Isopropylmaleate + H2O ⇌ 3-Carboxy-3-hydroxy-4-methylpentanoate in the cytosol. 2-isopropylmalate hydratase (EC 4.2.1.33), encoded by WP_093377141.1 and WP_093377144.1.
- 2-Oxoglutarate + L-Valine ⇌ 3-Methyl-2-oxobutanoate + L-Glutamate in the cytosol. Valine transaminase (EC 2.6.1.6), encoded by WP_093376453.1 or WP_093377219.1.
- 2-Oxoglutarate + L-Isoleucine ⇌ (S)-3-Methyl-2-oxopentanoate + L-Glutamate in the cytosol. Isoleucine transaminase (EC 2.6.1.42), encoded by WP_093376453.1 or WP_093377219.1.
- 2-Oxoglutarate + L-Leucine ⇌ 4-Methyl-2-oxopentanoate + L-Glutamate in the cytosol. Leucine transaminase (EC 2.6.1.67), encoded by WP_093376453.1 or WP_093377219.1.
- 3-Carboxy-2-hydroxy-4-methylpentanoate + NAD+ → 3-Carboxy-4-methyl-2-oxopentanoate + H+ + NADH in the cytosol. 3-isopropylmalate dehydrogenase (EC 1.1.1.85), encoded by WP_093377221.1.
- 3-Carboxy-4-methyl-2-oxopentanoate + H+ → 4-Methyl-2-oxopentanoate + CO2 in the cytosol. 2-Oxo-4-methyl-3-carboxypentanoate decarboxylation (EC 1.1.1.85), spontaneous (no gene).
- 3-Carboxy-2-hydroxy-4-methylpentanoate ⇌ 2-Isopropylmaleate + H2O in the cytosol. 3-isopropylmalate dehydratase (EC 4.2.1.33), encoded by WP_093377141.1 and WP_093377144.1.
- L-Threonine → 2-Oxobutanoate + Ammonium in the cytosol. L-threonine deaminase (EC 4.3.1.19), encoded by WP_093378778.1 or WP_093379697.1.
- 2-Oxobutanoate + H+ + Pyruvate → (S)-2-Aceto-2-hydroxybutanoate + CO2 in the cytosol. 2-aceto-2-hydroxybutanoate synthase (EC 2.2.1.6), no gene assigned.
- (S)-2-Aceto-2-hydroxybutanoate + H+ + NADPH ⇌ (R)-2,3-Dihydroxy-3-methylpentanoate + NADP+ in the cytosol. Ketol-acid reductoisomerase (2-Acetolactate) (EC 1.1.1.86), encoded by WP_093377231.1.
- (R)-2,3-Dihydroxy-3-methylpentanoate → (S)-3-Methyl-2-oxopentanoate + H2O in the cytosol. Dihydroxy-acid dehydratase (2,3-dihydroxy-3-methylpentanoate) (EC 4.2.1.9), encoded by WP_093377241.1.